MapMan bin: Protein biosynthesis > mRNA quality control > NMD Nonsense-Mediated Decay > SMG1C protein kinase complex > component SMG8
Species: Hordeum vulgare
Database: MapMan bin assignment (PLAZA 5.0)
Identifier: 17.3.2.2.2
Parent bin: Protein biosynthesis > mRNA quality control > NMD Nonsense-Mediated Decay > SMG1C protein kinase complex

Genes assigned to this bin (1):
- Horvu_MOREX_6H01G597800
